# Valine, leucine and isoleucine biosynthesis - Pukyongiella litopenaei
KEGG pathway thas00290
Organism: Pukyongiella litopenaei (Prokaryotes > Bacteria > Alphaproteobacteria > Pukyongiella)
Projected from a reference pathway through KEGG orthologs, so not all of it need apply to this organism.
Class: Metabolism > Amino acid metabolism

[Valine/isoleucine biosynthesis, pyruvate => valine / 2-oxobutanoate => isoleucine (module M00019, complete in this genome)]
(1) Pyruvate => (S)-2-Acetolactate. (S)-2-Acetolactate + CO2 <=> 2 Pyruvate (R00226, EC 2.2.1.6). Catalysed by acetolactate synthase I/II/III large subunit: C6Y53_04885, C6Y53_09505, C6Y53_13475, C6Y53_16205; acetolactate synthase I/III small subunit: ilvN (C6Y53_16200).
(2) (S)-2-Acetolactate <=> 3-Hydroxy-3-methyl-2-oxobutanoic acid (R05071, EC 1.1.1.86). Catalysed by ketol-acid reductoisomerase: ilvC (C6Y53_04915), ilvC (C6Y53_15725).
(3) 3-Hydroxy-3-methyl-2-oxobutanoic acid <=> (R)-2,3-Dihydroxy-3-methylbutanoate. (R)-2,3-Dihydroxy-3-methylbutanoate + NADP+ <=> 3-Hydroxy-3-methyl-2-oxobutanoic acid + NADPH + H+ (R04440, EC 1.1.1.86). Catalysed by ketol-acid reductoisomerase: ilvC.
* Alternative to steps 2-3: (S)-2-Acetolactate => (R)-2,3-Dihydroxy-3-methylbutanoate. (R)-2,3-Dihydroxy-3-methylbutanoate + NADP+ <=> (S)-2-Acetolactate + NADPH + H+ (R04439, EC 1.1.1.86). Catalysed by ketol-acid reductoisomerase: ilvC.
(4) (R)-2,3-Dihydroxy-3-methylbutanoate => 3-Methyl-2-oxobutanoic acid. (R)-2,3-Dihydroxy-3-methylbutanoate <=> 3-Methyl-2-oxobutanoic acid + H2O (R04441, EC 4.2.1.9). Catalysed by dihydroxy-acid dehydratase: ilvD (C6Y53_05765), ilvD (C6Y53_12645).
(5) 3-Methyl-2-oxobutanoic acid => L-Valine. L-Valine + 2-Oxoglutarate <=> 3-Methyl-2-oxobutanoic acid + L-Glutamate (R01214, EC 2.6.1.42). Catalysed by branched-chain amino acid aminotransferase: C6Y53_05275, C6Y53_11895, C6Y53_14675.
(6) New starting compound: 2-Oxobutanoate => (S)-2-Aceto-2-hydroxybutanoate. Pyruvate + 2-Oxobutanoate <=> (S)-2-Aceto-2-hydroxybutanoate + CO2 (R08648, EC 2.2.1.6). Catalysed by acetolactate synthase I/II/III large subunit: C6Y53_04885, C6Y53_09505, C6Y53_13475, C6Y53_16205; acetolactate synthase I/III small subunit: ilvN.
(7) (S)-2-Aceto-2-hydroxybutanoate <=> (R)-3-Hydroxy-3-methyl-2-oxopentanoate (R05069, EC 1.1.1.86). Catalysed by ketol-acid reductoisomerase: ilvC.
(8) (R)-3-Hydroxy-3-methyl-2-oxopentanoate <=> (R)-2,3-Dihydroxy-3-methylpentanoate. (R)-2,3-Dihydroxy-3-methylpentanoate + NADP+ <=> (R)-3-Hydroxy-3-methyl-2-oxopentanoate + NADPH + H+ (R05068, EC 1.1.1.86). Catalysed by ketol-acid reductoisomerase: ilvC.
(9) (R)-2,3-Dihydroxy-3-methylpentanoate => (S)-3-Methyl-2-oxopentanoic acid. (R)-2,3-Dihydroxy-3-methylpentanoate <=> (S)-3-Methyl-2-oxopentanoic acid + H2O (R05070, EC 4.2.1.9). Catalysed by dihydroxy-acid dehydratase: ilvD.
(10) (S)-3-Methyl-2-oxopentanoic acid => L-Isoleucine. L-Isoleucine + 2-Oxoglutarate <=> (S)-3-Methyl-2-oxopentanoic acid + L-Glutamate (R02199, EC 2.6.1.42). Catalysed by branched-chain amino acid aminotransferase: C6Y53_05275, C6Y53_11895, C6Y53_14675.

[Leucine biosynthesis, 2-oxoisovalerate => 2-oxoisocaproate (module M00432, complete in this genome)]
(1) 3-Methyl-2-oxobutanoic acid + Acetyl-CoA => alpha-Isopropylmalate. alpha-Isopropylmalate + CoA <=> Acetyl-CoA + 3-Methyl-2-oxobutanoic acid + H2O (R01213, EC 2.3.3.13). Catalysed by 2-isopropylmalate synthase: C6Y53_04715, C6Y53_07860.
(2) alpha-Isopropylmalate <=> (2R,3S)-3-Isopropylmalate. alpha-Isopropylmalate <=> 2-Isopropylmaleate + H2O (R03968, EC 4.2.1.33). Catalysed by 3-isopropylmalate/(R)-2-methylmalate dehydratase large subunit: leuC (C6Y53_09045); 3-isopropylmalate/(R)-2-methylmalate dehydratase small subunit: leuD (C6Y53_09055). Then: (2R,3S)-3-Isopropylmalate <=> 2-Isopropylmaleate + H2O (R04001, EC 4.2.1.33). Catalysed by 3-isopropylmalate/(R)-2-methylmalate dehydratase large subunit: leuC; 3-isopropylmalate/(R)-2-methylmalate dehydratase small subunit: leuD.
(3) (2R,3S)-3-Isopropylmalate => 4-Methyl-2-oxopentanoate. (2R,3S)-3-Isopropylmalate + NAD+ <=> (2S)-2-Isopropyl-3-oxosuccinate + NADH + H+ (R04426, EC 1.1.1.85). Catalysed by 3-isopropylmalate dehydrogenase: leuB (C6Y53_09065). Then: 4-Methyl-2-oxopentanoate + CO2 <=> (2S)-2-Isopropyl-3-oxosuccinate (R01652). Non-enzymatic.

[Isoleucine biosynthesis, pyruvate => 2-oxobutanoate (module M00535, partly present)]
(1) Pyruvate => (R)-2-Methylmalate. Reaction R07399. No gene is listed for this step.
(2) (R)-2-Methylmalate => 2-Methylmaleate. (R)-2-Methylmalate <=> 2-Methylmaleate + H2O (R03896, EC 4.2.1.35). Catalysed by 3-isopropylmalate/(R)-2-methylmalate dehydratase large subunit: leuC; 3-isopropylmalate/(R)-2-methylmalate dehydratase small subunit: leuD.
(3) 2-Methylmaleate => D-erythro-3-Methylmalate. 2-Methylmaleate + H2O <=> D-erythro-3-Methylmalate (R03898, EC 4.2.1.35). Catalysed by 3-isopropylmalate/(R)-2-methylmalate dehydratase large subunit: leuC; 3-isopropylmalate/(R)-2-methylmalate dehydratase small subunit: leuD.
(4) D-erythro-3-Methylmalate => 2-Oxobutanoate. 2-Oxobutanoate + CO2 + NADH + H+ <=> D-erythro-3-Methylmalate + NAD+ (R00994, EC 1.1.1.85). Catalysed by 3-isopropylmalate dehydrogenase: leuB.

[Further reactions]
* L-Threonine => 2-Oxobutanoate. L-Threonine <=> 2-Oxobutanoate + Ammonia (R00996, EC 4.3.1.19). Catalysed by threonine dehydratase: ilvA (C6Y53_09190), C6Y53_10780, C6Y53_13340.
* 3-Methyl-2-oxobutanoic acid => L-Valine. L-Valine + H2O + NAD+ <=> 3-Methyl-2-oxobutanoic acid + Ammonia + NADH + H+ (R01434, EC 1.4.1.9). Catalysed by leucine dehydrogenase: C6Y53_04145.
* (S)-3-Methyl-2-oxopentanoic acid => L-Isoleucine. L-Isoleucine + NAD+ + H2O <=> (S)-3-Methyl-2-oxopentanoic acid + Ammonia + NADH + H+ (R02196, EC 1.4.1.9). Catalysed by leucine dehydrogenase: C6Y53_04145.
* L-Leucine <=> 4-Methyl-2-oxopentanoate. L-Leucine + H2O + NAD+ <=> 4-Methyl-2-oxopentanoate + Ammonia + NADH + H+ (R01088, EC 1.4.1.9). Catalysed by leucine dehydrogenase: C6Y53_04145.
* L-Leucine <=> 4-Methyl-2-oxopentanoate. L-Leucine + 2-Oxoglutarate <=> 4-Methyl-2-oxopentanoate + L-Glutamate (R01090, EC 2.6.1.42). Catalysed by branched-chain amino acid aminotransferase: C6Y53_05275, C6Y53_11895, C6Y53_14675.

[Modules complete in this genome]
* Valine/isoleucine biosynthesis, pyruvate => valine / 2-oxobutanoate => isoleucine (M00019)
* Isoleucine biosynthesis, threonine => 2-oxobutanoate => isoleucine (M00570)
* Leucine biosynthesis, 2-oxoisovalerate => 2-oxoisocaproate (M00432)
